Organism: Clostridium tagluense. Proteins placed by automatic annotation (unreviewed entries).

Sub-pathway: IMP from hypoxanthine
Step 1 of 1: hypoxanthine phosphoribosyltransferase (EC 2.4.2.8). Genes: hpt_1 (Ctaglu_08170, A0A401UI53), hpt_2 (Ctaglu_30070, A0A401UPC9)
  IMP + diphosphate = hypoxanthine + 5-phospho-alpha-D-ribose 1-diphosphate [RHEA:17973]
  GMP + diphosphate = guanine + 5-phospho-alpha-D-ribose 1-diphosphate [RHEA:25424]

Pathway: IMP biosynthesis via salvage pathway (purine metabolism) in Clostridium tagluense.
